One subsystem of AGORA2 Ruminococcus callidus ATCC 2776001, a genome-scale metabolic model of Ruminococcus callidus ATCC 2776001, version 2.01: 6 reactions and 13 genes.

reaction | equation | compartment | EC | gene rule | PMID
4-amino-5-hydroxymethyl-2-methylpyrimidine synthetase | 5-amino-1-(5-phospho-D-ribosyl)imidazole + Water -> 4-Amino-5-hydroxymethyl-2-methylpyrimidine + glycolaldehyde + 0.5 O2 + hydrogenphosphate | cytosol | - | g.215865.CDS.576 | -
hydroxymethylpyrimidine kinase (ATP) | 4-Amino-5-hydroxymethyl-2-methylpyrimidine + ATP -> 4-Amino-2-methyl-5-phosphomethylpyrimidine + ADP + proton | cytosol | 2.7.1.49 | g.215865.CDS.523 | -
phosphomethylpyrimidine kinase | 4-Amino-2-methyl-5-phosphomethylpyrimidine + ATP -> 2-Methyl-4-amino-5-hydroxymethylpyrimidine diphosphate + ADP | cytosol | 2.7.4.7 | g.215865.CDS.523 | -
thiamine-phosphate diphosphorylase | 2-Methyl-4-amino-5-hydroxymethylpyrimidine diphosphate + 4-Methyl-5-(2-phosphoethyl)-thiazole + proton -> Diphosphate + Thiamin monophosphate | cytosol | 2.5.1.3 | g.215865.CDS.665 or g.215865.CDS.2481 | -
thiazole phosphate synthesis | ATP + L-cysteine + 1-deoxy-D-xylulose 5-phosphate + L-tyrosine -> 4-Hydroxy-benzyl alcohol + 4-Methyl-5-(2-phosphoethyl)-thiazole + L-alanine + AMP + Carbon dioxide + Water + proton + Diphosphate | cytosol | - | (g.215865.CDS.2370 or g.215865.CDS.2906) and (g.215865.CDS.1675 or g.215865.CDS.1935) and unknown genes and g.215865.CDS.2617 and (g.215865.CDS.1843 or g.215865.CDS.2175 or g.215865.CDS.2735) | -
Thiamin Pyrophosphokinase (Ec 2.7.6.2) | ATP + Thiamin -> AMP + proton + Thiamine diphosphate | cytosol | 2.7.6.2 | g.215865.CDS.1992 | -

Subsystem: Thiamine metabolism